RNA processing > RNA surveillance > exosome complex > associated co-factor activities > Nuclear Exosome Targeting (NEXT) activation complex > component ZCCHC8
Carica papaya, MapMan bin assignment (PLAZA 5.0)

Identifier: 16.4.1.2.3.3
Parent bin: RNA processing > RNA surveillance > exosome complex > associated co-factor activities > Nuclear Exosome Targeting (NEXT) activation complex

Genes assigned to this bin (1):
- Cpa.g.sc179.38
